Carbohydrate metabolism > nucleotide sugar biosynthesis > UDP-D-glucuronic acid biosynthesis > myo-inositol oxidation pathway (MIOP) > D-glucuronic acid kinase
Manihot esculenta, MapMan bin assignment (MapMan store resource 540)

Identifier: 3.13.3.2.2
Parent bin: Carbohydrate metabolism > nucleotide sugar biosynthesis > UDP-D-glucuronic acid biosynthesis > myo-inositol oxidation pathway (MIOP)

Genes assigned to this bin (1):
- LOC110600787 (glucuronokinase 1)
